RNA biosynthesis > RNA polymerase I-dependent transcription > TFIf basal transcription factor heterodimer > large subunit
Eucalyptus grandis, MapMan bin assignment (PLAZA 5.0)

Identifier: 15.2.5.2
Parent bin: RNA biosynthesis > RNA polymerase I-dependent transcription > TFIf basal transcription factor heterodimer

Genes assigned to this bin (1):
- LOC104450005 (DNA-directed RNA polymerase I subunit rpa49)
